# Drug metabolism - cytochrome P450 - Mycetomoellerius zeteki
KEGG pathway mzt00982
Organism: Mycetomoellerius zeteki (Eukaryotes > Animals > Insects > Hymenoptera)
Genes are placed on KEGG's reference pathway by orthology. The organism may not use every step.
Only part of this genome's gene assignments is listed here.
Class: Metabolism > Xenobiotics biodegradation and metabolism

## Reactions
* Morphine (BAN) => Morphine-3-glucuronide. Morphine + UDP-glucuronate <=> Morphine-3-glucuronide + UDP (R08262, EC 2.4.1.17). Catalysed by glucuronosyltransferase: 108724098.
* Morphine (BAN) => Morphine-6-glucuronide. Morphine + UDP-glucuronate <=> Morphine-6-glucuronide + UDP (R08263, EC 2.4.1.17). Catalysed by glucuronosyltransferase: 108724098.
* Codeine (USP) => Codeine-6-glucuronide. UDP-glucuronate + Codeine <=> UDP + Codeine-6-glucuronide (R08261, EC 2.4.1.17). Catalysed by glucuronosyltransferase: 108724098.
* Aldophosphamide => Alcophosphamide. Aldophosphamide + NADH + H+ <=> Alcophosphamide + NAD+ (R08281, EC 1.1.1.1). Catalysed by S-(hydroxymethyl)glutathione dehydrogenase / alcohol dehydrogenase: Fdh (108730791).
* 2-Phenyl-1,3-propanediol monocarbamate => 3-Carbamoyl-2-phenylpropionaldehyde. 2-Phenyl-1,3-propanediol monocarbamate + NAD+ <=> 3-Carbamoyl-2-phenylpropionaldehyde + NADH + H+ (R08306, EC 1.1.1.1). Catalysed by S-(hydroxymethyl)glutathione dehydrogenase / alcohol dehydrogenase: Fdh.
* 4-Hydroxy-5-phenyltetrahydro-1,3-oxazin-2-one => 5-Phenyl-1,3-oxazinane-2,4-dione. 4-Hydroxy-5-phenyltetrahydro-1,3-oxazin-2-one + NAD+ <=> 5-Phenyl-1,3-oxazinane-2,4-dione + NADH + H+ (R08310, EC 1.1.1.1). Catalysed by S-(hydroxymethyl)glutathione dehydrogenase / alcohol dehydrogenase: Fdh.
